Organism: Chlamydomonas reinhardtii
Source: MapMan bin assignment (PLAZA 5.0)

Genes assigned to this bin (1):
- CHLRE_07g351750v5 (uncharacterized protein)

MapMan bin: Protein biosynthesis > ribosome biogenesis > large ribosomal subunit (LSU) > LSU processome > pre-60S ribosomal subunit nuclear assembly > assembly factor (EBP2)
Identifier: 17.1.2.2.1.5
Parent bin: Protein biosynthesis > ribosome biogenesis > large ribosomal subunit (LSU) > LSU processome > pre-60S ribosomal subunit nuclear assembly
